Glycine, serine and threonine metabolism - Synechococcus sp. CB0101
KEGG pathway sync00260
Organism: Synechococcus sp. CB0101 (Prokaryotes > Bacteria > Cyanobacteriota > Synechococcus)
Genes are placed on KEGG's reference pathway by orthology. The organism may not use every step.
Class: Metabolism > Amino acid metabolism

Serine is derived from 3-phospho-D-glycerate, an intermediate of glycolysis, and glycine is derived from serine. Threonine is an essential amino acid, which animals cannot synthesize. In bacteria and plants, threonine is derived from aspartate.

Threonine biosynthesis, aspartate => homoserine => threonine (module M00018, complete in this genome):
(1) L-Aspartate => 4-Phospho-L-aspartate. ATP + L-Aspartate <=> ADP + 4-Phospho-L-aspartate (R00480, EC 2.7.2.4). Catalysed by aspartate kinase: CB0101_08640.
(2) 4-Phospho-L-aspartate => L-Aspartate 4-semialdehyde. L-Aspartate 4-semialdehyde + Orthophosphate + NADP+ <=> 4-Phospho-L-aspartate + NADPH + H+ (R02291, EC 1.2.1.11). Catalysed by aspartate-semialdehyde dehydrogenase: CB0101_08215.
(3) L-Aspartate 4-semialdehyde <=> L-Homoserine. L-Homoserine + NAD+ <=> L-Aspartate 4-semialdehyde + NADH + H+ (R01773, EC 1.1.1.3). Catalysed by homoserine dehydrogenase: CB0101_13110. Alternatively: L-Homoserine + NADP+ <=> L-Aspartate 4-semialdehyde + NADPH + H+ (R01775, EC 1.1.1.3). Catalysed by homoserine dehydrogenase: CB0101_13110.
(4) L-Homoserine => O-Phospho-L-homoserine. ATP + L-Homoserine <=> ADP + O-Phospho-L-homoserine (R01771, EC 2.7.1.39). Catalysed by homoserine kinase: CB0101_03820.
(5) O-Phospho-L-homoserine => L-Threonine. O-Phospho-L-homoserine + H2O <=> L-Threonine + Orthophosphate (R01466, EC 4.2.3.1). Catalysed by threonine synthase: CB0101_01755, CB0101_08605.

Glycine cleavage system (module M00621, complete in this genome):
(1) Glycine + Lipoylprotein <=> [Protein]-S8-aminomethyldihydrolipoyllysine + CO2 (R03425, EC 1.4.4.2). Catalysed by glycine cleavage system P protein (glycine dehydrogenase): CB0101_07510.
(2) [Protein]-S8-aminomethyldihydrolipoyllysine + Tetrahydrofolate <=> Dihydrolipoylprotein + 5,10-Methylenetetrahydrofolate + Ammonia (R04125, EC 2.1.2.10). Catalysed by glycine cleavage system T protein (aminomethyltransferase): gcvT (CB0101_07770).
(3) Dihydrolipoylprotein => Lipoylprotein. Dihydrolipoylprotein + NAD+ <=> Lipoylprotein + NADH + H+ (R03815, EC 1.8.1.4). Catalysed by dihydrolipoyl dehydrogenase: lpdA (CB0101_13590).
(4) From the substrate of step 2: Glycine + Tetrahydrofolate => Ammonia + 5,10-Methylenetetrahydrofolate. Glycine + Tetrahydrofolate + NAD+ <=> 5,10-Methylenetetrahydrofolate + Ammonia + CO2 + NADH + H+ (R01221, EC 1.4.1.27). Catalysed by glycine cleavage system P protein (glycine dehydrogenase): CB0101_07510; dihydrolipoyl dehydrogenase: lpdA; glycine cleavage system T protein (aminomethyltransferase): gcvT; glycine cleavage system H protein: gcvH (CB0101_07515).

Further reactions:
* Glycine <=> L-Serine. 5,10-Methylenetetrahydrofolate + Glycine + H2O <=> Tetrahydrofolate + L-Serine (R00945, EC 2.1.2.1). Catalysed by glycine hydroxymethyltransferase: CB0101_09745.
* L-Serine => Pyruvate. L-Serine <=> Pyruvate + Ammonia (R00220, EC 4.3.1.19). Catalysed by threonine dehydratase: ilvA (CB0101_02360).
* 3-Phospho-D-glycerate <=> 3-Phosphonooxypyruvate. 3-Phospho-D-glycerate + NAD+ <=> 3-Phosphonooxypyruvate + NADH + H+ (R01513, EC 1.1.1.95). Catalysed by D-3-phosphoglycerate dehydrogenase / 2-oxoglutarate reductase: CB0101_06605.
* L-2,4-Diaminobutanoate => 1,3-Diaminopropane. L-2,4-Diaminobutanoate <=> 1,3-Diaminopropane + CO2 (R07650, EC 4.1.1.86). Catalysed by L-2,4-diaminobutyrate decarboxylase: CB0101_03335.
* Glycine <=> Glyoxylate. Glycine + 2-Oxoglutarate <=> Glyoxylate + L-Glutamate (R00372, EC 2.6.1.44). Catalysed by alanine-glyoxylate transaminase / serine-glyoxylate transaminase / serine-pyruvate transaminase: CB0101_03345.
* L-Threonine => 2-Oxobutanoate. L-Threonine <=> 2-Oxobutanoate + Ammonia (R00996, EC 4.3.1.19). Catalysed by threonine dehydratase: ilvA.
* L-Serine <=> Hydroxypyruvate. L-Serine + Pyruvate <=> Hydroxypyruvate + L-Alanine (R00585, EC 2.6.1.51). Catalysed by alanine-glyoxylate transaminase / serine-glyoxylate transaminase / serine-pyruvate transaminase: CB0101_03345.
* L-Serine <=> Glycine. L-Serine + Glyoxylate <=> Hydroxypyruvate + Glycine (R00588, EC 2.6.1.45). Catalysed by alanine-glyoxylate transaminase / serine-glyoxylate transaminase / serine-pyruvate transaminase: CB0101_03345.
* L-Serine => L-Tryptophan. L-Serine + Indoleglycerol phosphate <=> L-Tryptophan + D-Glyceraldehyde 3-phosphate + H2O (R02722, EC 4.2.1.20). Catalysed by tryptophan synthase alpha chain: CB0101_00075; tryptophan synthase beta chain: trpB (CB0101_14800).
* D-Glycerate <=> Hydroxypyruvate. D-Glycerate + NAD+ <=> Hydroxypyruvate + NADH + H+ (R01388, EC 1.1.1.29). Catalysed by glycerate dehydrogenase: CB0101_00480.
* D-Glycerate => 3-Phospho-D-glycerate. ATP + D-Glycerate <=> ADP + 3-Phospho-D-glycerate (R01514, EC 2.7.1.31). Catalysed by D-glycerate 3-kinase: CB0101_01730.
* 2-Phospho-D-glycerate <=> 3-Phospho-D-glycerate (R01518, EC 5.4.2.12). Catalysed by 2,3-bisphosphoglycerate-independent phosphoglycerate mutase: CB0101_06685.

Compounds on the reference map, across all species:
CO2; Ammonia; Pyruvate; Glycine; Glyoxylate; L-Aspartate; L-Serine; L-Tryptophan; L-Cysteine; Tetrahydrofolate; 2-Oxobutanoate; Choline; 5,10-Methylenetetrahydrofolate; Hydroxypyruvate; L-Threonine; 3-Phospho-D-glycerate; Sarcosine; D-Glycerate; L-Homoserine; Creatine; 5-Aminolevulinate; L-Aspartate 4-semialdehyde; Methylglyoxal; Betaine aldehyde; Guanidinoacetate; 2-Phospho-D-glycerate; Betaine; D-Serine; 1,3-Diaminopropane; O-Phospho-L-serine; N,N-Dimethylglycine; O-Phospho-L-homoserine; [Protein]-S8-aminomethyldihydrolipoyllysine; Aminoacetone; Lipoylprotein; L-Cystathionine; Phosphatidylserine; Dihydrolipoylprotein; 4-Phospho-L-aspartate; (R)-1-Aminopropan-2-ol; 3-Phosphonooxypyruvate; L-2,4-Diaminobutanoate; L-2-Amino-3-oxobutanoic acid; L-Allothreonine; Ectoine; N(gamma)-Acetyldiaminobutyrate; 5-Hydroxyectoine; N(alpha)-Acetyl-L-2,4-diaminobutyrate

Modules complete in this genome:
* Threonine biosynthesis, aspartate => homoserine => threonine (M00018)
* Glycine cleavage system (M00621)

Related pathways:
* Glycolysis / Gluconeogenesis; Citrate cycle (TCA cycle); Purine metabolism; Alanine, aspartate and glutamate metabolism; Cysteine and methionine metabolism; Valine, leucine and isoleucine biosynthesis; Lysine biosynthesis; Arginine and proline metabolism; Cyanoamino acid metabolism; D-Amino acid metabolism; Glycerophospholipid metabolism; Sphingolipid metabolism; Pyruvate metabolism; Glyoxylate and dicarboxylate metabolism; Propanoate metabolism; Methane metabolism; Porphyrin metabolism; Sulfur metabolism
